A KEGG organism pathway
Organism: Occallatibacter riparius (Prokaryotes > Bacteria > Acidobacteriota > Occallatibacter)
Projected from a reference pathway through KEGG orthologs, so not all of it need apply to this organism.
Only part of this genome's gene assignments is listed here.

Genes:
* mnmA (MOP44_13680): tRNA-uridine 2-sulfurtransferase [K00566; EC 2.8.1.13]
* moaC (MOP44_01360): cyclic pyranopterin monophosphate synthase MoaC [K03637; EC 4.6.1.17]
* moaA (MOP44_27095): GTP 3',8-cyclase MoaA [K03639; EC 4.1.99.22]
* moeB (MOP44_27430): sulfur-carrier protein adenylyltransferase/sulfurtransferase [K21147; EC 2.7.7.80, 2.7.7.-, 2.8.1.11, 2.8.1.-]

This pathway is Sulfur relay system - Occallatibacter riparius.
KEGG pathway orp04122
Class: Genetic Information Processing > Folding, sorting and degradation

Ubiquitin and ubiquitin-like proteins (Ubls) are signalling messengers that control many cellular functions, such as cell proliferation, apoptosis, and DNA repair. It is suggested that Ub-protein modification evolved from prokaryotic sulfurtransfer systems. Molybdenum cofactor (Moco) and thiamin are sulfur-containing cofactors whose biosynthesis includes a key sulfur transfer step that uses unique sulfur carrier proteins, MoaD and ThiS. Ubiquitin, MoaD, and ThiS are all structurally related proteins whose C-termini are activated through adenylation by homologous E1-like enzymes. s2T biosynthesis may share similar chemistry with Moco and thiamin synthesis. In Saccharomyces cerevisiae, Urm1 and Uba4 function as part of a ubl protein conjugation system, though they have sequence homology to bacterial sulfur-transfer enzymes and the ability to function in sulfur transfer.
